Pathway: Ascorbate and aldarate metabolism - Kaistella flava (ex Peng et al. 2021)
KEGG pathway kfa00053
Organism: Kaistella flava (ex Peng et al. 2021) (Prokaryotes > Bacteria > Bacteroidota > Kaistella)
Projected from a reference pathway through KEGG orthologs, so not all of it need apply to this organism.
Only part of this genome's gene assignments is listed here.
Class: Metabolism > Carbohydrate metabolism

UDP-GlcA/GalA biosynthesis, UDP-Glc => UDP-GlcA => UDP-GalA (module M00999, complete in this genome)
(1) UDP-glucose => UDP-glucuronate. UDP-glucose + H2O + 2 NAD+ <=> UDP-glucuronate + 2 NADH + 2 H+ (R00286, EC 1.1.1.22). Catalysed by UDPglucose 6-dehydrogenase: Q73A0000_11165.
(2) UDP-glucuronate <=> UDP-D-galacturonate (R01385, EC 5.1.3.6). Catalysed by UDP-glucuronate 4-epimerase: Q73A0000_12830.

Further reactions
* D-Glucuronolactone <=> D-Glucarate. D-Glucuronolactone + NAD+ + 2 H2O <=> D-Glucarate + NADH + H+ (R02957, EC 1.2.1.3). Catalysed by aldehyde dehydrogenase (NAD+): Q73A0000_06490, Q73A0000_15975.
* 2,5-Dioxopentanoate <=> 2-Oxoglutarate. 2,5-Dioxopentanoate + NADP+ + H2O <=> 2-Oxoglutarate + NADPH + H+ (R00264, EC 1.2.1.3). Catalysed by aldehyde dehydrogenase (NAD+): Q73A0000_06490, Q73A0000_15975.

Modules complete in this genome
* UDP-GlcA/GalA biosynthesis, UDP-Glc => UDP-GlcA => UDP-GalA (M00999)
